Sec pathway in Thermoactinomyces vulgaris 2H

Genome GCF_005886755.1 (Bacilli); 7 of 9 orthologous groups present.

- SecA, Preprotein translocase subunit SecA (COG0653): FA954_RS02095 (WP_037997705.1, 844 aa)
- SecE, Preprotein translocase subunit SecE (COG0690): FA954_RS00480 (WP_037997014.1, 74 aa)
- SecG, Protein translocase subunit SecG (COG1314): FA954_RS02465 (WP_037996129.1, 77 aa)
- SecY, Preprotein translocase subunit SecY (COG0201): FA954_RS00295 (WP_037997819.1, 432 aa)
- Srp, Signal recognition particle GTPase Srp/Ffh (COG0541): FA954_RS06330 (WP_062843176.1, 449 aa)
- FtsY, Signal recognition particle GTPase FtsY (COG0552): FA954_RS06320 (WP_121874234.1, 330 aa)
- YidC, Membrane protein insertase Oxa1/YidC/SpoIIIJ (COG0706): FA954_RS01315 (WP_231564651.1, 251 aa)
Not found in this genome: SecB (COG1952), Oxa1 (COG1422)
